superpathway of scopolin and esculin biosynthesis

Organism: Brassica oleracea var. oleracea
Source: Boleracea_oleraceaCyc enzyme list, placed on PMN pathways by enzyme name (computationally predicted pathway/genome database)

Identifier: PWY-7186
Synonyms: post-harvest physiological deterioration hydroxycoumarin and hydrocycoumarin glucoside biosynthesis; PPD hydroxycoumarin and hydrocycoumarin glucoside biosynthesis
Pathway class: Coumarins Biosynthesis
Sub-pathways: phenylpropanoid biosynthesis, initial reactions

Summary (from the reference record of this pathway):
General Background In cassava, rapid post-harvest physiological deterioration (PPD) causes significant losses for farmers each year. Cassava is an important staple food crop in developing countries and serves as the second highest source of calories in sub-Saharan Africa. Unfortunately, around a quarter of the annual cassava crop can be lost due to PPD in Africa [PMID 21526968]. Therefore, efforts are underway to characterize the biochemical pathways that contribute to PPD. The formation of scopolin,scopoletin, esculin, and esculetin begins in cassava plants shortly after they are cut and there is strong evidence that scopoletin contributes to the deterioration of cassava tubers. Scopoletin (7-hydroxy-6-methoxy coumarin) is a hydroxycoumarin. It is found in a number of plant species including Arabidopsis, cassava, sweet potato, sunflower, cotton and tobacco [PMID 19004461, 18547395]. Scopoletin is thought to be involved in plant defense responses. In tobacco, accumulation of scopoletin was shown to strongly correlate with tobacco mosaic virus-induced localized acquired resistance [PMID 12060240]. Scopoletin appears to have many pharmacological effects as well, such as antidepressant [PMID 20599906], anti-arthritic [PMID 21078410],and anti-gastro-esophageal inflammatory [PMID 21163341]. It may also help to ameliorate insulin resistance [PMID 20886413] treat of hypertriglyceridemia [PMID 17786283]. In addition, it was also shown to have antitermite activity [PMID 20563628]. About This Pathway Despite the importance of this pathway for plant and human health, many details on the reactions and enzymes involved in scopolin and scopoletin biosynythesis remain unclear, and may differ between different species. The first reaction, presumably catalyzed by a phenylalanine ammonia lyase in cassava, is likely found in all species. However, the downstream reactions including hydroxylations, isomerizations, etc., are generally less-well characterized and likely less conserved. For instance, genetic and biochemical evidence in Arabidopsis support the conclusion that in this species scopoletin is derived from feruloyl-CoA, not ferulate [PMID 18547395], as shown in the scopoletin biosynthesis parthway. However, experiments carried out using isotopically labeled substrates did not reveal a CoA dependence for scopolin biosynthesis in cassava as depicted in this pathway [PMID 19004461]. At least three different biosynthetic routes for scopolin have been suggested [PMID 19004461] however, isotopic feeding experiments reveal that the dominant pathway for scopolin biosynthesis proceeds through ferulate. In contrast, esculetin and esculin are primarily made via 2'4'-dihydroxycinnamate. Only a small amount of esculetin is methylated to form scopoletin in Manihot esculenta [PMID 19004461].

Reaction steps:
[phenylpropanoid biosynthesis, initial reactions]
1. L-phenylalanine => trans-cinnamate + ammonium (EC 4.3.1.25, 4.3.1.24; PHENYLALANINE-AMMONIA-LYASE-RXN)
   enzyme: phenylalanine ammonia-lyase, encoded by Bo6g067250, Bo5g137560, Bo2g005490, Bo5g137600, Bo03123s010, Bo00703s080, Bo4g145690, Bo4g030910, Bo8g082620, Bo4g186590
2. H+ + trans-cinnamate + dioxygen + NADPH => H2O + NADP+ + 4-coumarate (EC 1.14.13.11; TRANS-CINNAMATE-4-MONOOXYGENASE-RXN)
   enzyme: cinnamate 4-hydroxylase, encoded by Bo3g024670, Bo5g052100, Bo3g024650, Bo4g173070, Bo4g173080
3. 4-coumarate => (E)-2,4-dihydroxycinnamate (EC 1; RXN-14167)
   no enzyme is linked to this step in the database
4. (E)-2,4-dihydroxycinnamate => (Z)-2,4-dihydroxycinnamate (EC 5.2; RXN-14166)
   no enzyme is linked to this step in the database
5. (Z)-2,4-dihydroxycinnamate => umbelliferone (RXN-14168)
   no enzyme is linked to this step in the database
6. umbelliferone => esculetin (RXN-14165)
   no enzyme is linked to this step in the database
7. S-adenosyl-L-methionine + esculetin => scopoletin + S-adenosyl-L-homocysteine + H+ (EC 2.1.1; RXN-13473)
   no enzyme is linked to this step in the database
8. H+ + 4-coumarate + NADPH + dioxygen => trans-caffeate + H2O + NADP+ (EC 1.14.14.96; RXN-1103)
   enzyme: 4-coumarte,NADPH:oxygen oxidoreductase (3-hydroxylating), encoded by Bo9g173640, Bo4g190570, Bo4g012820, Bo3g035250
   follows step 2
9. S-adenosyl-L-methionine + trans-caffeate => H+ + ferulate + S-adenosyl-L-homocysteine (EC 2.1.1.68; RXN-1104)
   enzyme: caffeate O-methyltransferase, encoded by Bo1g056600, Bo3g022270, Bo9g115100, Bo4g096520, Bo1g050770, Bo1g043060, Bo1g056580, Bo1g050720, Bo1g043050, Bo1g050750, Bo3g176030, Bo20391s010, Bo2g041890, Bo11508s010, Bo9g115050, Bo03610s010, Bo9g115040, Bo1g050730, Bo9g115080, Bo7g111600, Bo9g115070, Bo8g028590, Bo8g028550, Bo2g041880, Bo8g028580
10. ferulate + 2-oxoglutarate + dioxygen => (E)-6'-hydroxyferulate + succinate + CO2 (RXN-14071)
   no enzyme is linked to this step in the database
11. (E)-6'-hydroxyferulate => (Z)-6'-hydroxyferulate (EC 5.2; RXN-14070)
   no enzyme is linked to this step in the database
12. (Z)-6'-hydroxyferulate => scopoletin (RXN-14072)
   no enzyme is linked to this step in the database
13. UDP-α-D-glucose + scopoletin => H+ + scopolin + UDP (EC 2.4.1.128; SCOPOLETIN-GLUCOSYLTRANSFERASE-RXN)
   no enzyme is linked to this step in the database
   follows step 7
14. esculetin + D-glucopyranose <=> esculin + H2O (EC 2.4.1; RXN-13470)
   enzyme: cichoriin transglucosylase (6-O-glucosyltransferase activity), encoded by Bo5g139410, Bo8g029060, Bo9g117670, Bo12026s010, Bo1g144650, Bo5g139400, Bo05586s010, Bo3g062130
   follows step 6

Genes (52): Bo6g067250, Bo5g137560, Bo2g005490, Bo5g137600, Bo03123s010, Bo00703s080, Bo4g145690, Bo4g030910, Bo8g082620, Bo4g186590, Bo3g024670, Bo5g052100, Bo3g024650, Bo4g173070, Bo4g173080, Bo9g173640, Bo4g190570, Bo4g012820, Bo3g035250, Bo1g056600, Bo3g022270, Bo9g115100, Bo4g096520, Bo1g050770, Bo1g043060, Bo1g056580, Bo1g050720, Bo1g043050, Bo1g050750, Bo3g176030, Bo20391s010, Bo2g041890, Bo11508s010, Bo9g115050, Bo03610s010, Bo9g115040, Bo1g050730, Bo9g115080, Bo7g111600, Bo9g115070, Bo8g028590, Bo8g028550, Bo2g041880, Bo8g028580, Bo5g139410, Bo8g029060, Bo9g117670, Bo12026s010, Bo1g144650, Bo5g139400, Bo05586s010, Bo3g062130
